Pathway: Folate transport and metabolism - Poecilia latipinna (sailfin molly)
KEGG pathway plai04981
Organism: Poecilia latipinna (sailfin molly) (Eukaryotes > Animals > Fishes > other Teleostei)
Derived from the reference map by orthology, which does not show that the pathway is active here.
Class: Organismal Systems > Digestive system

[Genes]
  dhfr (106943115): dihydrofolate reductase-like [K00287; EC 1.5.1.3]
  106962160: dihydrofolate reductase-like [K00287; EC 1.5.1.3]
  mthfd1b (106952296): C-1-tetrahydrofolate synthase, cytoplasmic-like [K00288; EC 1.5.1.5, 3.5.4.9, 6.3.4.3]
  106937104: betaine--homocysteine S-methyltransferase 1-like [K00544; EC 2.1.1.5]
  106956825: betaine--homocysteine S-methyltransferase 1 isoform X1 [K00544; EC 2.1.1.5]
  mtr (106936480): methionine synthase [K00548; EC 2.1.1.13]
  tyms (106962081): thymidylate synthase isoform X1 [K00560; EC 2.1.1.45]
  106936335: serine hydroxymethyltransferase, mitochondrial-like [K00600; EC 2.1.2.1]
  shmt2 (106944908): serine hydroxymethyltransferase, mitochondrial [K00600; EC 2.1.2.1]
  106961604: serine hydroxymethyltransferase, cytosolic-like [K00600; EC 2.1.2.1]
  shmt1 (106961605): serine hydroxymethyltransferase, cytosolic [K00600; EC 2.1.2.1]
  fpgs (106956736): folylpolyglutamate synthase, mitochondrial isoform X1 [K01930; EC 6.3.2.17]
  mthfs (106947149): 5-formyltetrahydrofolate cyclo-ligase [K01934; EC 6.3.3.2]
  abcc6a (106943035): multidrug resistance-associated protein 1-like [K05665; EC 7.6.2.3]
  abcc1 (106952871): multidrug resistance-associated protein 1-like [K05665; EC 7.6.2.3]
  106947261: canalicular multispecific organic anion transporter 1-like [K05666]
  106947280: canalicular multispecific organic anion transporter 1-like [K05666]
  abcc3 (106939915): canalicular multispecific organic anion transporter 2 [K05667]
  106949978: multidrug resistance-associated protein 5-like [K05668]
  abcc5 (106951511): multidrug resistance-associated protein 5 [K05668]
  106940414: multidrug resistance-associated protein 4-like [K05673]
  abcc4 (106954972): multidrug resistance-associated protein 4 isoform X1 [K05673]
  abcc4 (106958607): multidrug resistance-associated protein 4-like isoform X1 [K05673]
  abcg2b (106941723): ATP-binding cassette sub-family G member 2-like isoform X1 [K05681]
  abcg2a (106962940): ATP-binding cassette sub-family G member 2-like isoform X1 [K05681]
  slc22a6l (106952060): solute carrier family 22 member 6-like [K08203]
  folr (106939933): folate receptor gamma-like [K13649]
  rtbdn (106954815): retbindin [K13649]
  slco2b1 (106957286): solute carrier organic anion transporter family member 2B1 isoform X1 [K14352]
  slc19a1 (106954114): folate transporter 1 [K14609]
  slc46a1 (106948057): proton-coupled folate transporter [K14613]
  mthfr (106947843): methylenetetrahydrofolate reductase [K25004; EC 1.5.1.53]
